3,4-dihydroxybenzoate biosynthesis in Paraburkholderia bryophila

Class: Aromatic compound metabolism. Proteins placed by automatic annotation (unreviewed entries).

Sub-pathway: 3,4-dihydroxybenzoate from 3-dehydroquinate
Step 2 of 2: 3-dehydroshikimate dehydratase (EC 4.2.1.118). Genes: GGD40_004971 (A0A7Y9W8H6)
  3-dehydroshikimate = 3,4-dihydroxybenzoate + H2O [RHEA:24848]
